Organism: Acer truncatum
Source: MapMan bin assignment (PLAZA 5.0)

Adenylate kinase (7):
Atru.chr11.2281, Atru.chr12.609, Atru.chr13.2333, Atru.chr6.2525, Atru.chr7.251, Atru.chr8.2533, Atru.chr9.1090

Guanylate kinase (3):
Atru.chr1.1055, Atru.chr4.2593, Atru.chr4.2595

MapMan bin: Nucleotide metabolism > purines > phosphotransfers
Identifier: 6.1.4
Parent bin: Nucleotide metabolism > purines
Child terms with annotated genes: Nucleotide metabolism > purines > phosphotransfers > adenylate kinase (7); Nucleotide metabolism > purines > phosphotransfers > guanylate kinase (3)
